D-glycero-D-manno-heptose 7-phosphate biosynthesis in Pseudogulbenkiania subflava DSM 22618

Class: Carbohydrate biosynthesis. Proteins placed by automatic annotation (unreviewed entries).

Sub-pathway: D-glycero-alpha-D-manno-heptose 7-phosphate and D-glycero-beta-D-manno-heptose 7-phosphate from sedoheptulose 7-phosphate
Step 1 of 1: D-sedoheptulose-7-phosphate isomerase (EC 5.3.1.28). Genes: gmhA (SAMN02745746_00910, A0A1Y6BCG9)
  2 D-sedoheptulose 7-phosphate = D-glycero-alpha-D-manno-heptose 7-phosphate + D-glycero-beta-D-manno-heptose 7-phosphate [RHEA:27489]
